Phosphatidylglycerol biosynthesis in Neolentinus lepideus HHB14362 ss-1

Class: Phospholipid metabolism. Proteins placed by automatic annotation (unreviewed entries).

Sub-pathway: phosphatidylglycerol from CDP-diacylglycerol
Step 1 of 2: CDP-diacylglycerol--glycerol-3-phosphate 1-phosphatidyltransferase (EC 2.7.8.5). Genes: NEOLEDRAFT_1068461 (A0A165RKX2)
  a CDP-1,2-diacyl-sn-glycerol + sn-glycerol 3-phosphate = a 1,2-diacyl-sn-glycero-3-phospho-(1'-sn-glycero-3'-phosphate) + CMP + H(+) [RHEA:12593]
